Sec pathway in Thermofilum adornatum 1910b

Genome GCF_000446015.1 (Crenarchaeota); 3 of 9 orthologous groups present.

- SecY, Preprotein translocase subunit SecY (COG0201): N186_RS02010 (WP_020962109.1, 476 aa)
- Srp, Signal recognition particle GTPase Srp/Ffh (COG0541): N186_RS03670 (WP_020962425.1, 432 aa)
- FtsY, Signal recognition particle GTPase FtsY (COG0552): N186_RS03065 (WP_020962311.1, 302 aa)
Not found in this genome: SecA (COG0653), SecB (COG1952), SecE (COG0690), SecG (COG1314), YidC (COG0706), Oxa1 (COG1422)
